MapMan bin: Protein homeostasis > ubiquitin-proteasome system > ubiquitin-fold protein conjugation > ubiquitin conjugation (ubiquitylation) > ubiquitin-ligase E3 activities > RING-domain E3 ligase activities
Species: Brassica oleracea
Database: MapMan bin assignment (PLAZA 5.0)
Identifier: 19.2.2.1.4.3
Parent bin: Protein homeostasis > ubiquitin-proteasome system > ubiquitin-fold protein conjugation > ubiquitin conjugation (ubiquitylation) > ubiquitin-ligase E3 activities
Child terms with annotated genes: Protein homeostasis > ubiquitin-proteasome system > ubiquitin-fold protein conjugation > ubiquitin conjugation (ubiquitylation) > ubiquitin-ligase E3 activities > RING-domain E3 ligase activities > RING-C2-class E3 ligase (5); Protein homeostasis > ubiquitin-proteasome system > ubiquitin-fold protein conjugation > ubiquitin conjugation (ubiquitylation) > ubiquitin-ligase E3 activities > RING-domain E3 ligase activities > E3 ubiquitin ligase (LOG2/LUL) (7); Protein homeostasis > ubiquitin-proteasome system > ubiquitin-fold protein conjugation > ubiquitin conjugation (ubiquitylation) > ubiquitin-ligase E3 activities > RING-domain E3 ligase activities > E3 ubiquitin ligase (BRG) (11); Protein homeostasis > ubiquitin-proteasome system > ubiquitin-fold protein conjugation > ubiquitin conjugation (ubiquitylation) > ubiquitin-ligase E3 activities > RING-domain E3 ligase activities > RING-HC-class E3 ligase (70); Protein homeostasis > ubiquitin-proteasome system > ubiquitin-fold protein conjugation > ubiquitin conjugation (ubiquitylation) > ubiquitin-ligase E3 activities > RING-domain E3 ligase activities > RING-H2-class ligase activities (218); Protein homeostasis > ubiquitin-proteasome system > ubiquitin-fold protein conjugation > ubiquitin conjugation (ubiquitylation) > ubiquitin-ligase E3 activities > RING-domain E3 ligase activities > RING-v-class E3 ligase (27); Protein homeostasis > ubiquitin-proteasome system > ubiquitin-fold protein conjugation > ubiquitin conjugation (ubiquitylation) > ubiquitin-ligase E3 activities > RING-domain E3 ligase activities > E3 ubiquitin ligase (SINA) (21); Protein homeostasis > ubiquitin-proteasome system > ubiquitin-fold protein conjugation > ubiquitin conjugation (ubiquitylation) > ubiquitin-ligase E3 activities > RING-domain E3 ligase activities > E3 ubiquitin ligase (DA2) (4); Protein homeostasis > ubiquitin-proteasome system > ubiquitin-fold protein conjugation > ubiquitin conjugation (ubiquitylation) > ubiquitin-ligase E3 activities > RING-domain E3 ligase activities > E3 ubiquitin ligase (PIR) (6); Protein homeostasis > ubiquitin-proteasome system > ubiquitin-fold protein conjugation > ubiquitin conjugation (ubiquitylation) > ubiquitin-ligase E3 activities > RING-domain E3 ligase activities > E3 ubiquitin ligase (FLY) (2); Protein homeostasis > ubiquitin-proteasome system > ubiquitin-fold protein conjugation > ubiquitin conjugation (ubiquitylation) > ubiquitin-ligase E3 activities > RING-domain E3 ligase activities > E3 ubiquitin ligase (SNIPER) (4)

Protein homeostasis > ubiquitin-proteasome system > ubiquitin-fold protein conjugation > ubiquitin conjugation (ubiquitylation) > ubiquitin-ligase E3 activities > RING-domain E3 ligase activities > RING-C2-class E3 ligase (5):
BolC2t12307H, BolC3t18637H, BolC6t39292H, BolC6t39925H, BolC8t49934H

Protein homeostasis > ubiquitin-proteasome system > ubiquitin-fold protein conjugation > ubiquitin conjugation (ubiquitylation) > ubiquitin-ligase E3 activities > RING-domain E3 ligase activities > E3 ubiquitin ligase (LOG2/LUL) (7):
BolC1t05433H BolC9t58604H BolC5t34769H BolC6t37303H BolC9t60089H BolC5t34487H BolC2t06086H

Protein homeostasis > ubiquitin-proteasome system > ubiquitin-fold protein conjugation > ubiquitin conjugation (ubiquitylation) > ubiquitin-ligase E3 activities > RING-domain E3 ligase activities > E3 ubiquitin ligase (BRG) (11):
- BolC1t01349H
- BolC1t03896H
- BolC1t05162H
- BolC2t10645H
- BolC3t16871H
- BolC3t20510H
- BolC5t34169H
- BolC6t38175H
- BolC6t40316H
- BolC7t45558H
- BolC9t55619H

Protein homeostasis > ubiquitin-proteasome system > ubiquitin-fold protein conjugation > ubiquitin conjugation (ubiquitylation) > ubiquitin-ligase E3 activities > RING-domain E3 ligase activities > RING-HC-class E3 ligase (70):
- BolC1t02312H
- BolC1t02422H
- BolC1t04012H
- BolC2t06266H
- BolC2t06619H
- BolC2t07511H
- BolC2t08663H
- BolC2t11601H
- BolC2t12377H
- BolC3t12609H
- BolC3t13079H
- BolC3t13080H
- BolC3t13082H
- BolC3t13084H
- BolC3t13263H
- BolC3t13859H
- BolC3t15176H
- BolC3t15483H
- BolC3t16217H
- BolC3t18497H
- BolC3t19424H
- BolC3t19642H
- BolC3t21272H
- BolC3t21521H
- BolC3t21569H
- BolC4t21959H
- BolC4t22169H
- BolC4t22223H
- BolC4t24547H
- BolC4t24998H
- BolC4t26871H
- BolC4t27331H
- BolC4t28639H
- BolC5t29761H
- BolC5t30474H
- BolC5t31013H
- BolC5t31290H
- BolC5t31304H
- BolC5t34178H
- BolC6t36066H
- BolC6t37052H
- BolC6t37661H
- BolC6t38154H
- BolC6t38456H
- BolC6t39207H
- BolC6t39373H
- BolC6t39882H
- BolC6t39936H
- BolC6t40344H
- BolC7t41914H
- BolC7t41916H
- BolC7t42314H
- BolC7t44337H
- BolC7t46028H
- BolC7t46085H
- BolC8t48706H
- BolC8t48744H
- BolC8t49305H
- BolC8t49309H
- BolC8t49311H
- BolC8t50955H
- BolC8t51358H
- BolC8t52115H
- BolC8t52211H
- BolC9t53213H
- BolC9t54582H
- BolC9t57815H
- BolC9t57956H
- BolC9t59111H
- BolC9t59683H

Protein homeostasis > ubiquitin-proteasome system > ubiquitin-fold protein conjugation > ubiquitin conjugation (ubiquitylation) > ubiquitin-ligase E3 activities > RING-domain E3 ligase activities > RING-H2-class ligase activities (218):
BolC9t54313H BolC7t40805H BolC1t01021H BolC5t34826H BolC3t17270H BolC2t09391H BolC3t18129H BolC2t09745H BolC9t53502H BolC5t29799H BolC4t24013H BolC4t27917H BolC6t36127H BolC3t18598H BolC7t46562H BolC2t09029H BolC2t08802H BolC9t55737H BolC4t22398H BolC9t57035H BolC8t49862H BolC2t08999H BolC5t31009H BolC3t21590H BolC5t33382H
BolC8t50803H BolC3t17284H BolC3t15748H BolC1t04504H BolC6t40086H BolC6t35526H BolC3t14013H BolC3t16439H BolC5t30640H BolC6t39235H BolC9t59905H BolC4t26284H BolC6t39684H BolC4t21664H BolC4t22922H BolC4t24514H BolC1t05706H BolC5t34859H BolC4t21986H BolC8t48327H BolC7t45898H BolC3t16957H BolC9t59777H BolC6t35259H BolC5t30857H
BolC7t40954H BolC4t21797H BolC9t54163H BolC3t13472H BolC2t08131H BolC2t08011H BolC6t36384H BolC5t33940H BolC1t04734H BolC1t01139H BolC9t53931H BolC4t28465H BolC4t27821H BolC4t21873H BolC6t38007H BolC3t16422H BolC6t36707H BolC3t15857H BolC3t17924H BolC3t20314H BolC3t18072H BolC1t01999H BolC8t52758H BolC9t57622H BolC7t45435H
BolC7t46128H BolC4t23859H BolC9t58056H BolC7t45824H BolC3t18101H BolC1t00848H BolC8t51186H BolC1t01137H BolC2t06417H BolC7t44605H BolC4t24504H BolC3t17365H BolC5t33899H BolC5t34115H BolC3t17119H BolC4t28072H BolC7t46541H BolC6t36636H BolC2t11163H BolC8t51325H BolC4t28464H BolC3t14718H BolC8t47240H BolC2t10283H BolC3t16320H
BolC8t51223H BolC7t40549H BolC9t54749H BolC8t51794H BolC3t17011H BolC7t43537H BolC4t25209H BolC4t22969H BolC3t19350H BolC2t09006H BolC5t33717H BolC7t43132H BolC7t44477H BolC9t59434H BolC4t28679H BolC9t59773H BolC1t02192H BolC1t02151H BolC2t08998H BolC6t36129H BolC2t11878H BolC5t29035H BolC7t44380H BolC4t21671H BolC9t54576H
BolC1t04732H BolC7t44818H BolC5t33114H BolC6t38499H BolC6t38607H BolC5t33406H BolC6t35523H BolC8t49667H BolC7t43774H BolC7t44603H BolC9t59775H BolC1t04384H BolC6t37206H BolC6t37823H BolC2t07342H BolC3t14716H BolC6t36231H BolC6t39885H BolC2t09121H BolC4t22970H BolC3t15016H BolC9t57155H BolC6t38331H BolC9t56573H BolC2t09002H
BolC1t04503H BolC5t30625H BolC1t04375H BolC3t21302H BolC8t51246H BolC8t48778H BolC1t00333H BolC6t39826H BolC7t41247H BolC8t49187H BolC1t05690H BolC9t55452H BolC8t51216H BolC3t13809H BolC1t01848H BolC8t47238H BolC2t08513H BolC3t20948H BolC8t47539H BolC7t40986H BolC1t00305H BolC1t05825H BolC8t51245H BolC5t31910H BolC1t00632H
BolSC21t60301H BolC4t28078H BolC9t59476H BolC8t52252H BolC6t35525H BolC4t28771H BolC9t54095H BolC8t51118H BolC6t39711H BolC9t57544H BolC3t14799H BolC4t27971H BolC5t33199H BolC4t21988H BolC3t15107H BolC6t37917H BolC5t33407H BolC6t35975H BolC6t35647H BolC2t09810H BolC1t03235H BolC4t21985H BolC5t33196H BolC5t33941H BolC7t46314H
BolC6t37099H BolC1t04735H BolC4t28249H BolC7t42234H BolC9t56323H BolC3t20112H BolC3t21026H BolC7t46415H BolC4t24677H BolC4t22290H BolC6t36811H BolC7t42640H BolC7t46245H BolC9t59866H BolC9t54515H BolC2t05990H BolC8t49464H BolC2t09726H

Protein homeostasis > ubiquitin-proteasome system > ubiquitin-fold protein conjugation > ubiquitin conjugation (ubiquitylation) > ubiquitin-ligase E3 activities > RING-domain E3 ligase activities > RING-v-class E3 ligase (27):
BolC8t46814H, BolC3t16490H, BolC3t15634H, BolC3t18981H, BolC9t60093H, BolC3t16619H, BolC5t29956H, BolC5t28914H, BolC3t18697H, BolC9t60092H, BolC9t60077H, BolC5t34491H, BolC2t06083H, BolC2t06914H, BolC5t34748H, BolC7t43710H, BolC2t11017H, BolC2t07244H, BolC1t05630H, BolC5t34488H, BolC9t58197H, BolC2t12277H, BolC3t19463H, BolC7t43868H, BolC8t52135H,
BolC9t53097H, BolC6t36995H

Protein homeostasis > ubiquitin-proteasome system > ubiquitin-fold protein conjugation > ubiquitin conjugation (ubiquitylation) > ubiquitin-ligase E3 activities > RING-domain E3 ligase activities > E3 ubiquitin ligase (SINA) (21):
- BolC4t24996H
- BolC4t26058H
- BolC4t28445H
- BolC2t09519H
- BolC4t26051H
- BolC8t50956H
- BolC6t36992H
- BolC6t39077H
- BolC2t09517H
- BolC6t39417H
- BolC3t16919H
- BolC6t37662H
- BolC3t15175H
- BolC1t02381H
- BolC7t42608H
- BolC4t24647H
- BolC8t48726H
- BolC6t37958H
- BolC7t46057H
- BolC6t39079H
- BolC4t26543H

Protein homeostasis > ubiquitin-proteasome system > ubiquitin-fold protein conjugation > ubiquitin conjugation (ubiquitylation) > ubiquitin-ligase E3 activities > RING-domain E3 ligase activities > E3 ubiquitin ligase (DA2) (4):
- BolC2t09574H
- BolC6t40256H
- BolC5t30262H
- BolC6t38210H

Protein homeostasis > ubiquitin-proteasome system > ubiquitin-fold protein conjugation > ubiquitin conjugation (ubiquitylation) > ubiquitin-ligase E3 activities > RING-domain E3 ligase activities > E3 ubiquitin ligase (PIR) (6):
- BolC2t09989H
- BolC4t22931H
- BolC5t28967H
- BolC5t31923H
- BolC5t32580H
- BolC9t53174H

Protein homeostasis > ubiquitin-proteasome system > ubiquitin-fold protein conjugation > ubiquitin conjugation (ubiquitylation) > ubiquitin-ligase E3 activities > RING-domain E3 ligase activities > E3 ubiquitin ligase (FLY) (2):
- BolC7t40478H
- BolC8t48758H

Protein homeostasis > ubiquitin-proteasome system > ubiquitin-fold protein conjugation > ubiquitin conjugation (ubiquitylation) > ubiquitin-ligase E3 activities > RING-domain E3 ligase activities > E3 ubiquitin ligase (SNIPER) (4):
BolC5t29954H BolC7t42478H BolC8t52145H BolC8t49915H
